AGORA2 Bosea thiooxidans DSM 9653: Methionine and cysteine metabolism
Organism: Bosea thiooxidans DSM 9653
20 reactions and 20 genes.

1. Adenosylhomocysteinase, EC 3.3.1.1
   S-Adenosyl-L-homocysteine + H2O <=> Adenosine + L-homocysteine  (cytosol)
   Genes: B5Y19_RS23155

2. O-Acetyl-L-homoserine acetate-lyase, EC 2.5.1.49
   O-Acetyl-L-homoserine + Reduced thioredoxin + thiosulfate(2-) <=> Acetate + H+ + L-homocysteine + Sulfite + Oxidized thioredoxin  (cytosol)
   Genes: B5Y19_RS18625 or B5Y19_RS18635 or B5Y19_RS19350

3. cysteine synthase (Thiosulfate), EC 2.5.1.47
   O-Acetyl-L-serine + Reduced thioredoxin + thiosulfate(2-) <=> Acetate + L-cysteine + H+ + Sulfite + Oxidized thioredoxin  (cytosol)
   Genes: B5Y19_RS19455 or B5Y19_RS14575

4. Cysteine Desulfhydrase, EC 4.4.1.1
   L-cysteine + H2O => Hydrogen sulfide + Ammonium + Pyruvate  (cytosol)
   Genes: B5Y19_RS11355 or (B5Y19_RS19105 or B5Y19_RS16060)

5. O-acetylhomoserine (thiol)-lyase, EC 2.5.1.49
   O-Acetyl-L-homoserine + Hydrogen sulfide => Acetate + H+ + L-homocysteine  (cytosol)
   Genes: B5Y19_RS18625 or B5Y19_RS18635 or B5Y19_RS19350

6. 5-MethyltetrahydrofolateL-homocysteine S-methyltransferase, EC 2.1.1.13
   5-Methyltetrahydrofolate + L-homocysteine <=> H+ + L-methionine + 5,6,7,8-Tetrahydrofolate  (cytosol)
   Genes: B5Y19_RS01460

7. Methionine Adenosyltransferase, EC 2.5.1.6
   ATP + H2O + L-methionine => S-Adenosyl-L-methionine + phosphate + Diphosphate  (cytosol)
   Genes: B5Y19_RS23965

8. L-methionine-S-oxide reductase, reversible, EC 1.8.4.13, 1.8.4.14
   L-Methionine Sulfoxide + Reduced thioredoxin <=> H2O + L-methionine + Oxidized thioredoxin  (cytosol)
   Genes: B5Y19_RS22895

9. cysteine synthase, EC 2.5.1.47
   O-Acetyl-L-serine + Hydrogen sulfide => Acetate + L-cysteine + H+  (cytosol)
   Genes: B5Y19_RS14575 or B5Y19_RS19455

10. O-Acetyl-L-homoserine succinate-lyase (adding cysteine), EC 2.5.1.48
   O-Acetyl-L-homoserine + L-cysteine => Acetate + L-cystathionine + H+  (cytosol)
   Genes: B5Y19_RS14050

11. Cystathionine G-Lyase, EC 4.4.1.1
   L-cystathionine + H2O => 2-Oxobutanoate + L-cysteine + Ammonium  (cytosol)
   Genes: B5Y19_RS11355

12. O-succinylhomoserine lyase reversible, EC 4.2.99.9
   L-cysteine + O-Succinyl-L-homoserine <=> L-cystathionine + H+ + Succinate  (cytosol)
   Genes: B5Y19_RS14050

13. cystathionine b-lyase, EC 4.4.1.8
   L-cystathionine + H2O => L-homocysteine + Ammonium + Pyruvate  (cytosol)
   Genes: B5Y19_RS16060 or B5Y19_RS19105

14. O-succinylhomoserine lyase (H2S), irreversible, EC 4.2.99.9
   Hydrogen sulfide + O-Succinyl-L-homoserine => H+ + L-homocysteine + Succinate  (cytosol)
   Genes: B5Y19_RS19350 or B5Y19_RS18635 or B5Y19_RS18625

15. homoserine O-trans-acetylase, EC 2.3.1.31
   Acetyl-CoA + L-homoserine <=> O-Acetyl-L-homoserine + CoA  (cytosol)
   Genes: B5Y19_RS09420 or B5Y19_RS06050 or B5Y19_RS09415

16. RE3009C
   Phosphoadenosine phosphosulfate + Reduced thioredoxin => 2 H+ + adenosine 3,5-bismonophosphate(4-) + Sulfite + Oxidized thioredoxin  (cytosol)
   Genes: B5Y19_RS18845 and B5Y19_RS18845

17. Serine acetyltransferase (EC 2.3.1.30)
   Acetyl-CoA + L-serine => O-Acetyl-L-serine + CoA  (cytosol)
   Genes: B5Y19_RS20385

18. O-succinylhomoserine lyase (elimination)
   H2O + O-Succinyl-L-homoserine => 2-Oxobutanoate + H+ + Ammonium + Succinate  (cytosol)
   Genes: B5Y19_RS14050

19. 2-keto-4-methylthiobutyrate transamination, EC 2.6.1.5, 2.6.1.57
   2-keto-4-methylthiobutyrate + L-glutamate => 2-Oxoglutarate + L-methionine  (cytosol)
   Genes: B5Y19_RS19290

20. L-Serine Ammonia-Lyase Ec:4.3.1.17
   L-serine => Ammonium + Pyruvate  (cytosol)
   Genes: B5Y19_RS22915 and B5Y19_RS22915